L-glutamate biosynthesis via GLT pathway in Scheffersomyces stipitis CBS 6054

Class: Amino-acid biosynthesis. Proteins placed by automatic annotation (unreviewed entries).

Sub-pathway: L-glutamate from 2-oxoglutarate and L-glutamine (NAD(+) route)
Step 1 of 1: glutamate synthase (NADH) (EC 1.4.1.14). Genes: GLT1 (PICST_87428, A3LQK2)
  2 L-glutamate + NAD(+) = L-glutamine + 2-oxoglutarate + NADH + H(+) [RHEA:13753]
